# Carbohydrate metabolism > sucrose metabolism

Organism: Petunia axillaris
Source: MapMan bin assignment (PLAZA 5.0)

Carbohydrate metabolism > sucrose metabolism > triose-phosphate translocation (2):
Peaxi162Scf00026g01920, Peaxi162Scf00490g00028

Carbohydrate metabolism > sucrose metabolism > biosynthesis (16):
Peaxi162Scf00047g00336, Peaxi162Scf00765g00314, Peaxi162Scf00078g01015, Peaxi162Scf01260g00014, Peaxi162Scf01294g00123, Peaxi162Scf00110g02021, Peaxi162Scf00088g01217, Peaxi162Scf00068g01810, Peaxi162Scf00333g00512, Peaxi162Scf00063g00616, Peaxi162Scf00376g00214, Peaxi162Scf00063g00410, Peaxi162Scf00203g00315, Peaxi162Scf00760g00322, Peaxi162Scf00136g01811, Peaxi162Scf00990g00128

Carbohydrate metabolism > sucrose metabolism > translocation (1):
Peaxi162Scf00503g00419

Carbohydrate metabolism > sucrose metabolism > degradation (38):
Peaxi162Scf00001g00369, Peaxi162Scf00002g00818, Peaxi162Scf00004g03812, Peaxi162Scf00008g01622, Peaxi162Scf00023g00112, Peaxi162Scf00038g01034, Peaxi162Scf00038g01643, Peaxi162Scf00069g00810, Peaxi162Scf00078g01221, Peaxi162Scf00096g00129, Peaxi162Scf00096g00715, Peaxi162Scf00096g00716, Peaxi162Scf00126g00622, Peaxi162Scf00126g00625, Peaxi162Scf00171g00045, Peaxi162Scf00180g00711, Peaxi162Scf00192g00521, Peaxi162Scf00207g01232, Peaxi162Scf00228g00913, Peaxi162Scf00241g00420, Peaxi162Scf00244g01416, Peaxi162Scf00268g00071, Peaxi162Scf00297g01019, Peaxi162Scf00297g01022, Peaxi162Scf00357g00729,
Peaxi162Scf00362g01045, Peaxi162Scf00391g00425, Peaxi162Scf00400g00512, Peaxi162Scf00438g00078, Peaxi162Scf00438g00823, Peaxi162Scf00474g00062, Peaxi162Scf00474g00612, Peaxi162Scf00684g00002, Peaxi162Scf00713g00213, Peaxi162Scf00928g00232, Peaxi162Scf00944g00032, Peaxi162Scf01284g00020, Peaxi162Scf02113g00016

Carbohydrate metabolism > sucrose metabolism > regulation of sucrose/starch partitioning (1):
Peaxi162Scf00540g00022

Identifier: 3.1
Parent bin: Carbohydrate metabolism
Child terms with annotated genes: Carbohydrate metabolism > sucrose metabolism > triose-phosphate translocation (2); Carbohydrate metabolism > sucrose metabolism > biosynthesis (16); Carbohydrate metabolism > sucrose metabolism > translocation (1); Carbohydrate metabolism > sucrose metabolism > degradation (38); Carbohydrate metabolism > sucrose metabolism > regulation of sucrose/starch partitioning (1)
